Organism: Cenchrus purpureus
Source: MapMan bin assignment (PLAZA 5.0)

Genes assigned to this bin (300):
GWHGAORA000343, GWHGAORA000488, GWHGAORA000489, GWHGAORA000745, GWHGAORA001586, GWHGAORA001967, GWHGAORA001980, GWHGAORA002049, GWHGAORA002088, GWHGAORA002107, GWHGAORA002122, GWHGAORA002129, GWHGAORA002137, GWHGAORA002158, GWHGAORA003084, GWHGAORA003156, GWHGAORA003226, GWHGAORA003753, GWHGAORA003800, GWHGAORA003820, GWHGAORA003907, GWHGAORA003932, GWHGAORA004390, GWHGAORA004424, GWHGAORA004633,
GWHGAORA004731, GWHGAORA004733, GWHGAORA004884, GWHGAORA004890, GWHGAORA004896, GWHGAORA005200, GWHGAORA005247, GWHGAORA005249, GWHGAORA005290, GWHGAORA005292, GWHGAORA005617, GWHGAORA005807, GWHGAORA006191, GWHGAORA006220, GWHGAORA006240, GWHGAORA006248, GWHGAORA007037, GWHGAORA007064, GWHGAORA007403, GWHGAORA007434, GWHGAORA008060, GWHGAORA008148, GWHGAORA008184, GWHGAORA008185, GWHGAORA008186,
GWHGAORA008187, GWHGAORA008335, GWHGAORA008693, GWHGAORA008707, GWHGAORA010719, GWHGAORA011211, GWHGAORA011428, GWHGAORA011429, GWHGAORA011430, GWHGAORA011461, GWHGAORA011672, GWHGAORA011683, GWHGAORA011790, GWHGAORA012003, GWHGAORA012240, GWHGAORA012475, GWHGAORA013164, GWHGAORA013181, GWHGAORA014052, GWHGAORA014135, GWHGAORA014164, GWHGAORA014241, GWHGAORA014276, GWHGAORA014333, GWHGAORA014749,
GWHGAORA014751, GWHGAORA014899, GWHGAORA015639, GWHGAORA016198, GWHGAORA016199, GWHGAORA016369, GWHGAORA016612, GWHGAORA016934, GWHGAORA017677, GWHGAORA018315, GWHGAORA018487, GWHGAORA018715, GWHGAORA018934, GWHGAORA018952, GWHGAORA019416, GWHGAORA019452, GWHGAORA019781, GWHGAORA020040, GWHGAORA021325, GWHGAORA021362, GWHGAORA021615, GWHGAORA021625, GWHGAORA021639, GWHGAORA021869, GWHGAORA021871,
GWHGAORA021888, GWHGAORA021934, GWHGAORA021973, GWHGAORA022098, GWHGAORA022100, GWHGAORA022108, GWHGAORA022240, GWHGAORA022275, GWHGAORA022332, GWHGAORA022644, GWHGAORA024146, GWHGAORA024468, GWHGAORA024550, GWHGAORA024632, GWHGAORA024888, GWHGAORA025159, GWHGAORA025551, GWHGAORA026189, GWHGAORA027276, GWHGAORA027331, GWHGAORA027688, GWHGAORA027714, GWHGAORA027875, GWHGAORA029100, GWHGAORA029366,
GWHGAORA029560, GWHGAORA029583, GWHGAORA030750, GWHGAORA030875, GWHGAORA030919, GWHGAORA030953, GWHGAORA030995, GWHGAORA031218, GWHGAORA031780, GWHGAORA031808, GWHGAORA031830, GWHGAORA031895, GWHGAORA031936, GWHGAORA031969, GWHGAORA032047, GWHGAORA032297, GWHGAORA032298, GWHGAORA032373, GWHGAORA032374, GWHGAORA032868, GWHGAORA032895, GWHGAORA032962, GWHGAORA033022, GWHGAORA033023, GWHGAORA033024,
GWHGAORA033393, GWHGAORA033766, GWHGAORA033767, GWHGAORA033945, GWHGAORA033987, GWHGAORA034301, GWHGAORA034318, GWHGAORA034416, GWHGAORA034471, GWHGAORA034992, GWHGAORA035023, GWHGAORA035092, GWHGAORA035239, GWHGAORA035802, GWHGAORA036233, GWHGAORA036379, GWHGAORA036414, GWHGAORA036450, GWHGAORA036457, GWHGAORA036470, GWHGAORA036513, GWHGAORA036562, GWHGAORA036752, GWHGAORA036946, GWHGAORA037254,
GWHGAORA037590, GWHGAORA038032, GWHGAORA038104, GWHGAORA038153, GWHGAORA038693, GWHGAORA038715, GWHGAORA038761, GWHGAORA038868, GWHGAORA039453, GWHGAORA039489, GWHGAORA039614, GWHGAORA039616, GWHGAORA039662, GWHGAORA039800, GWHGAORA039806, GWHGAORA040045, GWHGAORA040217, GWHGAORA040315, GWHGAORA040363, GWHGAORA040364, GWHGAORA040365, GWHGAORA040413, GWHGAORA040643, GWHGAORA040668, GWHGAORA040948,
GWHGAORA040998, GWHGAORA041177, GWHGAORA041178, GWHGAORA041506, GWHGAORA041948, GWHGAORA041949, GWHGAORA041950, GWHGAORA042044, GWHGAORA042047, GWHGAORA042111, GWHGAORA042140, GWHGAORA042340, GWHGAORA042354, GWHGAORA042672, GWHGAORA042815, GWHGAORA043047, GWHGAORA043611, GWHGAORA044072, GWHGAORA044312, GWHGAORA044374, GWHGAORA044375, GWHGAORA044470, GWHGAORA044507, GWHGAORA044571, GWHGAORA044646,
GWHGAORA045218, GWHGAORA045405, GWHGAORA045456, GWHGAORA045493, GWHGAORA045620, GWHGAORA046676, GWHGAORA047563, GWHGAORA047581, GWHGAORA047699, GWHGAORA048364, GWHGAORA048403, GWHGAORA048718, GWHGAORA049648, GWHGAORA049654, GWHGAORA049686, GWHGAORA050007, GWHGAORA050554, GWHGAORA050767, GWHGAORA050784, GWHGAORA050834, GWHGAORA051167, GWHGAORA051662, GWHGAORA051684, GWHGAORA051908, GWHGAORA052129,
GWHGAORA052307, GWHGAORA053198, GWHGAORA053924, GWHGAORA054366, GWHGAORA054407, GWHGAORA055698, GWHGAORA055737, GWHGAORA055769, GWHGAORA056113, GWHGAORA056299, GWHGAORA056625, GWHGAORA056938, GWHGAORA057112, GWHGAORA057367, GWHGAORA057703, GWHGAORA057959, GWHGAORA057999, GWHGAORA058613, GWHGAORA058624, GWHGAORA059586, GWHGAORA059838, GWHGAORA059869, GWHGAORA059895, GWHGAORA059995, GWHGAORA059996,
GWHGAORA060326, GWHGAORA060627, GWHGAORA061059, GWHGAORA061972, GWHGAORA062267, GWHGAORA062331, GWHGAORA062426, GWHGAORA062428, GWHGAORA062538, GWHGAORA062885, GWHGAORA063896, GWHGAORA063924, GWHGAORA063973, GWHGAORA064437, GWHGAORA064460, GWHGAORA064776, GWHGAORA064817, GWHGAORA064818, GWHGAORA064819, GWHGAORA065033, GWHGAORA065095, GWHGAORA065097, GWHGAORA065098, GWHGAORA065304, GWHGAORA065455

MapMan bin: RNA biosynthesis > transcriptional regulation > MYB  transcription factor superfamily > transcription factor (MYB)
Identifier: 15.5.2.1
Parent bin: RNA biosynthesis > transcriptional regulation > MYB  transcription factor superfamily
